Pathway: Lysine degradation - Sphaerospermopsis torques-reginae
KEGG pathway stoq00310
Organism: Sphaerospermopsis torques-reginae (Prokaryotes > Bacteria > Cyanobacteriota > Sphaerospermopsis)
Projected from a reference pathway through KEGG orthologs, so not all of it need apply to this organism.
Only part of this genome's gene assignments is listed here.
Class: Metabolism > Amino acid metabolism

Reactions
5-Oxopentanoate <=> Glutarate. 5-Oxopentanoate + NAD+ + H2O <=> Glutarate + NADH + H+ (R02401, EC 1.2.1.20). Catalysed by succinate-semialdehyde dehydrogenase / glutarate-semialdehyde dehydrogenase: K2F26_12375.
(S)-2-Hydroxyglutarate => 2-Oxoglutarate. (S)-2-Hydroxyglutarate + Quinone <=> 2-Oxoglutarate + Hydroquinone (R12217, EC 1.1.5.13). Catalysed by (S)-2-hydroxyglutarate dehydrogenase: lhgO (K2F26_10750).
Enzyme N6-(dihydrolipoyl)lysine => Enzyme N6-(lipoyl)lysine. Enzyme N6-(dihydrolipoyl)lysine + NAD+ <=> Enzyme N6-(lipoyl)lysine + NADH + H+ (R07618, EC 1.8.1.4). Catalysed by dihydrolipoyl dehydrogenase: lpdA (K2F26_18080).
4-Trimethylammoniobutanal => 4-Trimethylammoniobutanoate. 4-Trimethylammoniobutanal + NAD+ + H2O <=> 4-Trimethylammoniobutanoate + NADH + H+ (R03283, EC 1.2.1.3). Catalysed by aldehyde dehydrogenase (NAD+): K2F26_19765, K2F26_21810.
